7,8-dihydroneopterin triphosphate biosynthesis in Qipengyuania atrilutea

Class: Cofactor biosynthesis. Proteins placed by automatic annotation (unreviewed entries).

Sub-pathway: 7,8-dihydroneopterin triphosphate from GTP
Step 1 of 1: GTP cyclohydrolase I (EC 3.5.4.16). Genes: folE (HUV48_04295, A0A850H0T5)
  GTP + H2O = 7,8-dihydroneopterin 3'-triphosphate + formate + H(+) [RHEA:17473]
